Cell wall organisation > hemicellulose > xylan > biosynthesis > glucuronosyltransferase activities > glucuronosyltransferase (GUX)
Cardamine hirsuta, MapMan bin assignment (PLAZA 5.0)

Identifier: 21.2.2.1.2.1
Parent bin: Cell wall organisation > hemicellulose > xylan > biosynthesis > glucuronosyltransferase activities

Genes assigned to this bin (6):
CARHR008890, CARHR070610, CARHR070620, CARHR094040, CARHR241380, CARHR284480
